# Cyanoamino acid metabolism - Pseudarthrobacter oxydans
KEGG pathway pok00460
Organism: Pseudarthrobacter oxydans (Prokaryotes > Bacteria > Actinomycetota > Pseudarthrobacter)
Genes are placed on KEGG's reference pathway by orthology. The organism may not use every step.
Class: Metabolism > Metabolism of other amino acids

## Reactions
- 3-Cyano-L-alanine => gamma-Glutamyl-beta-cyanoalanine. 3-Cyano-L-alanine + L-Glutamate <=> gamma-Glutamyl-beta-cyanoalanine + H2O (R03970, EC 2.3.2.2). Catalysed by gamma-glutamyltranspeptidase / glutathione hydrolase: ggt (SMD14_19405).
- 3-Aminopropiononitrile => gamma-Glutamyl-beta-aminopropiononitrile. 3-Aminopropiononitrile + L-Glutamate <=> gamma-Glutamyl-beta-aminopropiononitrile + H2O (R03971, EC 2.3.2.2). Catalysed by gamma-glutamyltranspeptidase / glutathione hydrolase: ggt.
- Dhurrin => (S)-4-Hydroxymandelonitrile. Dhurrin + H2O <=> (S)-4-Hydroxymandelonitrile + beta-D-Glucose (R10035, EC 3.2.1.21). Catalysed by beta-glucosidase: SMD14_15310; beta-glucosidase: SMD14_00620, SMD14_14535, SMD14_17095.
- Glycine <=> L-Serine. 5,10-Methylenetetrahydrofolate + Glycine + H2O <=> Tetrahydrofolate + L-Serine (R00945, EC 2.1.2.1). Catalysed by glycine hydroxymethyltransferase: glyA (SMD14_00985), glyA (SMD14_05950), glyA (SMD14_17405).
- Prunasin => Mandelonitrile. Prunasin + H2O <=> Mandelonitrile + D-Glucose (R02558, EC 3.2.1.21). Catalysed by beta-glucosidase: SMD14_15310; beta-glucosidase: SMD14_00620, SMD14_14535, SMD14_17095.
- Amygdalin => Prunasin. Prunasin + D-Glucose <=> Amygdalin + H2O (R02985, EC 3.2.1.21). Catalysed by beta-glucosidase: SMD14_15310; beta-glucosidase: SMD14_00620, SMD14_14535, SMD14_17095.
- Lotaustralin => (2R)-2-Hydroxy-2-methylbutanenitrile. Lotaustralin + H2O <=> (2R)-2-Hydroxy-2-methylbutanenitrile + beta-D-Glucose (R10039, EC 3.2.1.21). Catalysed by beta-glucosidase: SMD14_15310; beta-glucosidase: SMD14_00620, SMD14_14535, SMD14_17095.
- Linamarin => Acetone cyanohydrin. Linamarin + H2O <=> Acetone cyanohydrin + beta-D-Glucose (R10040, EC 3.2.1.21). Catalysed by beta-glucosidase: SMD14_15310; beta-glucosidase: SMD14_00620, SMD14_14535, SMD14_17095.
